MapMan bin: Vesicle trafficking > post-Golgi trafficking > vesicle tethering > RAB-GTPase activities > C-class RAB GTPase
Species: Spirodela polyrhiza
Database: MapMan bin assignment (PLAZA 5.0)
Identifier: 22.3.4.1.3
Parent bin: Vesicle trafficking > post-Golgi trafficking > vesicle tethering > RAB-GTPase activities

Genes assigned to this bin (2):
- Spipo1G0018800
- Spipo4G0095500
